MapMan bin: Protein biosynthesis > aminoacyl-tRNA synthetase activities > phenylalanine-tRNA ligase heterodimer > subunit beta
Species: Sequoiadendron giganteum
Database: MapMan bin assignment (PLAZA 5.0)
Identifier: 17.2.16.2
Parent bin: Protein biosynthesis > aminoacyl-tRNA synthetase activities > phenylalanine-tRNA ligase heterodimer

Genes assigned to this bin (2):
- SEGI_36904
- SEGI_10599
